MapMan bin: Chromatin organisation > histone chaperone activities > CAF1 histone chaperone complex
Species: Magnolia biondii
Database: MapMan bin assignment (PLAZA 5.0)
Identifier: 12.2.1
Parent bin: Chromatin organisation > histone chaperone activities
Child terms with annotated genes: Chromatin organisation > histone chaperone activities > CAF1 histone chaperone complex > component CAF1a/FAS1 (1); Chromatin organisation > histone chaperone activities > CAF1 histone chaperone complex > component CAF1b/FAS2 (1); Chromatin organisation > histone chaperone activities > CAF1 histone chaperone complex > component CAF1c/MSI (2)

Chromatin organisation > histone chaperone activities > CAF1 histone chaperone complex > component CAF1a/FAS1 (1):
- MBI07_g11487_MAGBIO

Chromatin organisation > histone chaperone activities > CAF1 histone chaperone complex > component CAF1b/FAS2 (1):
MBI06_g43013_MAGBIO

Chromatin organisation > histone chaperone activities > CAF1 histone chaperone complex > component CAF1c/MSI (2):
- MBI04_g31159_MAGBIO
- MBI08_g10504_MAGBIO
